Methylglyoxal Metabolism in Methylomonas koyamae R 45383
Subsystem of EMBL GEMs Methylomonas koyamae R 45383, a genome-scale metabolic model of Methylomonas koyamae R 45383. It holds 4 reactions and 4 genes.
The model file names no subsystems; reactions are grouped by the subsystem or pathway that their identifiers have in BiGG, VMH, KEGG or MetaCyc, so a group may be only a fragment of its pathway.

1. Lacaldehyde reductase (R-propane-1,2-diol forming), EC 1.1.1.77
   H+ + D-Lactaldehyde + NADH <=> (R)-Propane-1,2-diol + NAD+  (cytosol)
   Genes: WP_064023859.1

2. Methylglyoxal synthase, EC 4.2.3.3
   Dihydroxyacetone phosphate => Methylglyoxal + Phosphate  (cytosol)
   Genes: none (spontaneous)

3. Lactoylglutathione lyase, EC 4.4.1.5
   Reduced glutathione + Methylglyoxal => (R)-S-Lactoylglutathione  (cytosol)
   Genes: WP_064031402.1 or WP_064031823.1

4. Hydroxyacylglutathione hydrolase, EC 3.1.2.6
   H2O + (R)-S-Lactoylglutathione => Reduced glutathione + H+ + D-Lactate  (cytosol)
   Genes: WP_064024704.1